Organism: Halopseudomonas xinjiangensis. Proteins placed by automatic annotation (unreviewed entries).

Sub-pathway: L-homoserine from L-aspartate
Step 1 of 3: aspartate kinase (EC 2.7.2.4). Genes: SAMN05216421_1980 (A0A1H1U7L2)
  L-aspartate + ATP = 4-phospho-L-aspartate + ADP [RHEA:23776]
Step 2 of 3: aspartate-semialdehyde dehydrogenase (EC 1.2.1.11). Genes: asd (SAMN05216421_0982, A0A1H1PT06)
  L-aspartate 4-semialdehyde + phosphate + NADP(+) = 4-phospho-L-aspartate + NADPH + H(+) [RHEA:24284]
Step 3 of 3: homoserine dehydrogenase (EC 1.1.1.3). Genes: SAMN05216421_2291 (A0A1H1VFK7)
  L-homoserine + NAD(+) = L-aspartate 4-semialdehyde + NADH + H(+) [RHEA:15757]

Sub-pathway: O-succinyl-L-homoserine from L-homoserine
Step 1 of 1: homoserine O-succinyltransferase (EC 2.3.1.46). Genes: metXS (SAMN05216421_2780, A0A1H1X6G1)
  L-homoserine + succinyl-CoA = O-succinyl-L-homoserine + CoA [RHEA:22008]

Sub-pathway: L-homocysteine from O-succinyl-L-homoserine
Step 1 of 1. Genes: metZ (SAMN05216421_0994, A0A1H1PUB1)
  O-succinyl-L-homoserine + hydrogen sulfide = L-homocysteine + succinate [RHEA:27826]

Sub-pathway: L-methionine from L-homocysteine (MetH route)
Step 1 of 1: methionine synthase (EC 2.1.1.13). Genes: SAMN05216421_1435 (A0A1H1RT79)
  (6S)-5-methyl-5,6,7,8-tetrahydrofolate + L-homocysteine = (6S)-5,6,7,8-tetrahydrofolate + L-methionine [RHEA:11172]

Pathway: L-methionine biosynthesis via de novo pathway (amino-acid biosynthesis) in Halopseudomonas xinjiangensis.
